Target: Gjb1
Organism: Rattus norvegicus (translated from human by orthology)
Evidence: text mining, prediction, high-throughput screens or automatic expansion of pathway diagrams; not curated as such by hand
Identifier: P08033
Protein name: Gap junction beta-1 protein

Text-mined or predicted regulation:
- Gsk3b acts on Gjb1 [NetworKIN; PMID 17570479]
- Prkg1 acts on Gjb1 [NetworKIN; PMID 17570479]
- Sp1 (Transcription factor Sp1) induces transcription of Gjb1 [ExTRI; PMID 10760574, 12850269]
- Transcription factors without a cited paper, each regulates transcription of Gjb1: A6JL60, Tbp [ENCODE-distal]; Egr1, Mitf [PAZAR, DoRothEA confidence D]; Hnf4a [ARACNe-GTEx, PAZAR, DoRothEA confidence D]
- Phosphorylation at Ser229 by Gsk3b [KEA; PMID 17570479]
- Phosphorylation at Ser233 by Prkg1 [KEA; PMID 17570479]